Organism: Spiractinospora alimapuensis VN6-2, genome GCF_018437505.1 (Actinomycetota); 2 of 2 orthologous groups of one pathway present.

- AdhE, Succinate-semialdehyde dehydrogenase (COG1012; EC 1.2.1.16): J4H86_RS00005 (WP_236541144.1, 146 aa), J4H86_RS01555 (WP_236541400.1, 519 aa), J4H86_RS03320 (WP_236541941.1, 1153 aa), J4H86_RS04055 (WP_236542169.1, 524 aa), J4H86_RS07170 (WP_236542726.1, 492 aa), J4H86_RS07430 (WP_236542771.1, 485 aa), J4H86_RS09490 (WP_236543142.1, 297 aa), J4H86_RS09495 (WP_236543143.1, 478 aa), J4H86_RS11650 (WP_236543520.1, 678 aa), J4H86_RS12080 (WP_236543595.1, 542 aa), J4H86_RS15040 (WP_236538197.1, 506 aa), J4H86_RS15970 (WP_236538525.1, 489 aa), J4H86_RS18930 (WP_236539182.1, 475 aa), J4H86_RS24580 (WP_236540702.1, 539 aa), J4H86_RS26620 (WP_236541049.1, 512 aa), J4H86_RS26930 (WP_236541103.1, 472 aa), J4H86_RS27060 (WP_236541127.1, 482 aa)
- PutA, Proline dehydrogenase (COG0506; EC 1.5.5.2): J4H86_RS03320 (WP_236541941.1, 1153 aa), J4H86_RS13315 (WP_236543815.1, 267 aa), J4H86_RS21990 (WP_236539931.1, 308 aa)

Pathway or system: Proline degradation.
